Mannan Metabolism in Stigmatella aurantiaca DW4 3 1
Subsystem of EMBL GEMs Stigmatella aurantiaca DW4 3 1, a genome-scale metabolic model of Stigmatella aurantiaca DW4 3 1. It holds 3 reactions and 1 gene.
The model file names no subsystems; reactions are grouped by the subsystem or pathway that their identifiers have in BiGG, VMH, KEGG or MetaCyc, so a group may be only a fragment of its pathway.

1. Mannase (MANA3)
   H2O + Mannotetraose => D-Mannose + Mannotriose (beta-1,4)  (cytosol)
   Genes: WP_049805199.1

2. Mannase (MANA2)
   H2O + Mannotriose (beta-1,4) => D-Mannose + Mannobiose (beta-1,4)  (cytosol)
   Genes: WP_049805199.1

3. Mannase (MANA1)
   H2O + Mannobiose (beta-1,4) => 2 D-Mannose  (cytosol)
   Genes: WP_049805199.1